One subsystem of pAo_RIB40 (panAsp-GEM), a genome-scale metabolic model of Aspergillus oryzae: 17 reactions and 5 genes.

1. CO2 peroxisomal membrane transport
   CO2 [peroxisome] ⇌ CO2 [cytoplasm]

2. H2O peroxisomal membrane transport
   H2O [peroxisome] ⇌ H2O [cytoplasm]

3. O2 peroxisomal membrane transport
   oxygen [peroxisome] ⇌ oxygen [cytoplasm]

4. Isocitrate/malate peroxisomal membrane transport
   isocitrate [cytoplasm] + (S)-malate [peroxisome] → (S)-malate [cytoplasm] + isocitrate [peroxisome]

5. Succinate peroxisomal membrane transport
   succinate [peroxisome] ⇌ succinate [cytoplasm]

6. Malic acid transport protein
   (S)-malate [peroxisome] → (S)-malate [cytoplasm]
   Genes: cluster_10767

7. 3-hydroxy-isobutyrate peroxisomal membrane transport
   5-hydroxyisourate [peroxisome] ⇌ 5-hydroxyisourate [cytoplasm]

8. 2-oxoglutarate peroxisomal membrane transport
   2-oxoglutarate [peroxisome] → 2-oxoglutarate [cytoplasm]

9. Allantoate transporter
   allantoate [peroxisome] ⇌ allantoate [cytoplasm]
   Genes: cluster_5352 or cluster_7801

10. Urea active transporter
   urea [peroxisome] ⇌ urea [cytoplasm]
   Genes: cluster_4584 or cluster_4776

11. Pyruvate peroxisomal membrane transport
   pyruvate [peroxisome] → pyruvate [cytoplasm]

12. Propanoyl-CoA peroxisomal membrane transport
   propionyl-CoA [peroxisome] ⇌ propionyl-CoA [cytoplasm]

13. Glycoaldehyde peroxisomal membrane transport
   glycoaldehyde [peroxisome] ⇌ glycoaldehyde [cytoplasm]

14. Oxaloacetate peroxisomal membrane transport
   oxaloacetate [peroxisome] ⇌ oxaloacetate [cytoplasm]

15. Xanthine peroxisomal membrane transport
   xanthine [peroxisome] ⇌ xanthine [cytoplasm]

16. Ureidoglycolate peroxisomal membrane transport
   (-)-ureidoglycolate [cytoplasm] → (-)-ureidoglycolate [peroxisome]

17. H2O2 peroxisomal membrane transport
   hydrogen peroxide [peroxisome] ⇌ hydrogen peroxide [cytoplasm]

Genes: cluster_10767, cluster_5352, cluster_7801, cluster_4584, cluster_4776

Subsystem: Transport, peroxisomal membrane